A KEGG organism pathway
Organism: Xylophilus rhododendri (Prokaryotes > Bacteria > Betaproteobacteria > Xylophilus)
The steps and any description are KEGG's general ones. This genome's genes are matched to them by orthology.

Reaction sequence 1 (genes listed for only part of it)
1) Sulfate <=> Adenylyl sulfate. ATP + Sulfate <=> Diphosphate + Adenylyl sulfate (R00529, EC 2.7.7.4). Catalysed by sulfate adenylyltransferase subunit 1: GT347_00375; sulfate adenylyltransferase subunit 2: cysD (GT347_00370).
2) Adenylyl sulfate => 3'-Phosphoadenylyl sulfate. Reaction R00509. No gene is listed for this step.
3) 3'-Phosphoadenylyl sulfate => Sulfite. Thioredoxin + 3'-Phosphoadenylyl sulfate <=> Thioredoxin disulfide + Sulfite + Adenosine 3',5'-bisphosphate (R02021, EC 1.8.4.8). Catalysed by phosphoadenosine phosphosulfate reductase: GT347_00365.
4) Sulfite <=> Hydrogen sulfide. Hydrogen sulfide + 3 NADP+ + 3 H2O <=> Sulfite + 3 NADPH + 3 H+ (R00858, EC 1.8.1.2). Catalysed by sulfite reductase (NADPH) flavoprotein alpha-component: GT347_20745; sulfite reductase (NADPH) hemoprotein beta-component: GT347_00355.

Further reactions
- 3-(Methylthio)propanoyl-CoA => 3-(Methylthio)acryloyl-CoA. 3-(Methylthio)propanoyl-CoA + Acceptor <=> 3-(Methylthio)acryloyl-CoA + Reduced acceptor (R11130, EC 1.3.99.41). Catalysed by 3-(methylsulfanyl)propanoyl-CoA dehydrogenase: GT347_07490.
- L-Serine => O-Acetyl-L-serine. L-Serine + Acetyl-CoA <=> O-Acetyl-L-serine + CoA (R00586, EC 2.3.1.30). Catalysed by serine O-acetyltransferase: GT347_19510, GT347_25455, cysE (GT347_25945).
- Thiosulfate => Sulfate. Thiosulfate + 5 H2O + 8 Ferricytochrome c <=> 2 Sulfate + 8 Ferrocytochrome c + 10 H+ (R10151). Catalysed by sulfane dehydrogenase subunit SoxC: soxC (GT347_19100); S-disulfanyl-L-cysteine oxidoreductase SoxD: GT347_19105.
- Thiosulfate => Sulfite. Thiosulfate + Cyanide ion <=> Sulfite + Thiocyanate (R01931, EC 2.8.1.1). Catalysed by thiosulfate/3-mercaptopyruvate sulfurtransferase: GT347_10750.
- L-Homoserine => O-Succinyl-L-homoserine. Succinyl-CoA + L-Homoserine <=> CoA + O-Succinyl-L-homoserine (R01777, EC 2.3.1.46). Catalysed by homoserine O-acetyltransferase/O-succinyltransferase: GT347_12940, GT347_13725.
- Alkanesulfonate => Sulfite. Alkanesulfonate + Reduced FMN + Oxygen <=> Aldehyde + FMN + Sulfite + H2O (R07210, EC 1.14.14.5). Catalysed by FMN reductase: msuE (GT347_26840).
- Methanesulfonic acid => Sulfite. Methanesulfonic acid + Reduced FMN + Oxygen <=> FMN + Sulfite + H2O + Formaldehyde (R10206, EC 1.14.14.34, 1.14.14.5). Catalysed by FMN reductase: msuE.

Other genes on the map
- GT347_02165: sulfate ABC transporter substrate-binding protein [K02048]
- GT347_00335: sulfate ABC transporter substrate-binding protein [K23163]
- cysT (GT347_02160): sulfate ABC transporter permease subunit CysT [K02046]
- cysW (GT347_02155): sulfate ABC transporter permease subunit CysW [K02047]
- cysA (GT347_02150): sulfate ABC transporter ATP-binding protein [K02045; EC 7.3.2.3]
- GT347_01135: ABC transporter substrate-binding protein [K15553]
- GT347_01195: ABC transporter substrate-binding protein [K15553]
- GT347_02400: ABC transporter substrate-binding protein [K15553]
- GT347_07030: ABC transporter substrate-binding protein [K15553]
- GT347_01130: ABC transporter permease subunit [K15554]
- GT347_01190: ABC transporter permease subunit [K15554]
- GT347_07035: ABC transporter permease subunit [K15554]
- GT347_07040: ABC transporter permease subunit [K15554]
- GT347_01125: ATP-binding cassette domain-containing protein [K15555; EC 7.6.2.14]
- GT347_01185: ATP-binding cassette domain-containing protein [K15555; EC 7.6.2.14]
- GT347_07045: ATP-binding cassette domain-containing protein [K15555; EC 7.6.2.14]

Name of this pathway: Sulfur metabolism - Xylophilus rhododendri
KEGG pathway xyk00920
Class: Metabolism > Energy metabolism

Sulfur is an essential element for life and the metabolism of organic sulfur compounds plays an important role in the global sulfur cycle. Sulfur occurs in various oxidation states ranging from +6 in sulfate to -2 in sulfide (H2S). Sulfate reduction can occur in both an energy consuming assimilatory pathway and an energy producing dissimilatory pathway. The assimilatory pathway, which is found in a wide range of organisms, produces reduced sulfur compounds for the biosynthesis of S-containing amino acids and does not lead to direct excretion of sulfide. In the dissimilatory pathway, which is restricted to obligatory anaerobic bacterial and archaeal lineages, sulfate (or sulfur) is the terminal electron acceptor of the respiratory chain producing large quantities of inorganic sulfide. Both pathways start from the activation of sulfate by reaction with ATP to form adenylyl sulfate (APS). In the assimilatory pathway APS is converted to 3'-phosphoadenylyl sulfate (PAPS) and then reduced to sulfite, and sulfite is further reduced to sulfide by the assimilatory sulfite reductase. In the dissimilatory pathway APS is directly reduced to sulfite, and sulfite is further reduced to sulfide by the dissimilatory sulfite reductase. The capacity for oxidation of sulfur is quite widespread among bacteria and archaea, comprising phototrophs and chemolithoautotrophs. The SOX (sulfur-oxidation) system is a well-known sulfur oxidation pathway and is found in both photosynthetic and non-photosynthetic sulfur-oxidizing bacteria. Green sulfur bacteria and purple sulfur bacteria carry out anoxygenic photosynthesis with reduced sulfur compounds such as sulfide and elemental sulfur, as well as thiosulfate (in some species with the SOX system), as the electron donor for photoautotrophic growth. In some chemolithoautotrophic sulfur oxidizers (such as Thiobacillus denitrificans), it has been suggested that dissimilatory sulfur reduction enzymes operate in the reverse direction, forming a sulfur oxidation pathway from sulfite to APS and then to sulfate.
